One subsystem of Path2Models BMID000000141476, a genome-scale metabolic model of cyanobacterium UCYN-A: 1 reaction.
The model assigns no subsystems; reactions are grouped by the KEGG pathway of their KEGG reaction, so a group may be only a fragment of its pathway. Arrows are two-way because the pipeline did not curate directions.

1. acetaldehyde:NAD+ oxidoreductase (CoA-acetylating), EC 1.2.1.10
   H(+) + NADH(2-) + acetyl-CoA(4-) <=> CoA + acetaldehyde + NAD(+)  (intracellular)

Subsystem: Xylene degradation